IMP biosynthesis via salvage pathway in Tricholomella constricta

Class: Purine metabolism. Proteins placed by automatic annotation (unreviewed entries).

Other members. Genes: D9615_002707 (A0A8H5HGN3)
